Purine and Pyrimidine Biosynthesis in Entomoplasma luminosum ATCC 49195
Subsystem of EMBL GEMs Entomoplasma luminosum ATCC 49195, a genome-scale metabolic model of Entomoplasma luminosum ATCC 49195. It holds 18 reactions and 11 genes.
The model file names no subsystems; reactions are grouped by the subsystem or pathway that their identifiers have in BiGG, VMH, KEGG or MetaCyc, so a group may be only a fragment of its pathway.

1. Aminoimidazole riboside kinase (AIRSK)
   ATP + Aminoimidazole-riboside → ADP + 5-amino-1-(5-phospho-D-ribosyl)imidazole + H+  (cytosol)

2. Aspartate carbamoyltransferase (ASPCT), EC 2.1.3.2
   L-Aspartate + Carbamoyl phosphate → N-Carbamoyl-L-aspartate + H+ + Phosphate  (cytosol)
   Genes: WP_025734511.1

3. Dihydroorotase (DHORTS), EC 3.5.2.3
   (S)-Dihydroorotate + H2O ⇌ N-Carbamoyl-L-aspartate + H+  (cytosol)
   Genes: WP_025734510.1

4. CTP synthase (glutamine) (CTPS2), EC 6.3.4.2
   ATP + L-Glutamine + H2O + UTP → ADP + CTP + L-Glutamate + 2 H+ + Phosphate  (cytosol)
   Genes: WP_025734473.1

5. Dihydroorotic acid (menaquinone-8) (DHORD5)
   (S)-Dihydroorotate + Menaquinone 8 → Menaquinol 8 + Orotate  (cytosol)

6. Orotate phosphoribosyltransferase (ORPT), EC 2.4.2.10
   Orotidine 5'-phosphate + Diphosphate ⇌ Orotate + 5-Phospho-alpha-D-ribose 1-diphosphate  (cytosol)
   Genes: WP_035018947.1

7. Orotidine-5'-phosphate decarboxylase (OMPDC), EC 4.1.1.23
   H+ + Orotidine 5'-phosphate → CO2 + UMP  (cytosol)
   Genes: WP_025734508.1

8. Phosphoribosylaminoimidazolesuccinocarboxamide synthase (PRASCSi), EC 6.3.2.6
   5-amino-1-(5-phospho-D-ribosyl)imidazole-4-carboxylate + L-Aspartate + ATP → (S)-2-[5-Amino-1-(5-phospho-D-ribosyl)imidazole-4-carboxamido]succinate + ADP + H+ + Phosphate  (cytosol)

9. Adenylosuccinate lyase (ADSL2r), EC 4.3.2.2
   (S)-2-[5-Amino-1-(5-phospho-D-ribosyl)imidazole-4-carboxamido]succinate ⇌ 5-Amino-1-(5-Phospho-D-ribosyl)imidazole-4-carboxamide + Fumarate  (cytosol)
   Genes: WP_025734255.1

10. Phosphoribosylaminoimidazolecarboxamide formyltransferase (AICART), EC 2.1.2.3
   10-Formyltetrahydrofolate + 5-Amino-1-(5-Phospho-D-ribosyl)imidazole-4-carboxamide ⇌ 5-Formamido-1-(5-phospho-D-ribosyl)imidazole-4-carboxamide + 5,6,7,8-Tetrahydrofolate  (cytosol)

11. IMP cyclohydrolase (IMPC), EC 3.5.4.10
   H2O + IMP ⇌ 5-Formamido-1-(5-phospho-D-ribosyl)imidazole-4-carboxamide  (cytosol)

12. Adenylsuccinate lyase (ADSL1r), EC 4.3.2.2
   N6-(1,2-Dicarboxyethyl)-AMP ⇌ AMP + Fumarate  (cytosol)
   Genes: WP_025734255.1

13. Adenylosuccinate synthase (ADSS), EC 6.3.4.4
   L-Aspartate + GTP + IMP → N6-(1,2-Dicarboxyethyl)-AMP + GDP + 2 H+ + Phosphate  (cytosol)
   Genes: WP_025734256.1

14. Guanylate kinase  GMPdATP (GK2), EC 2.7.4.8
   DATP + GMP ⇌ DADP + GDP  (cytosol)
   Genes: WP_025734102.1

15. GMP reductase (GMPR), EC 1.7.1.7
   GMP + 2 H+ + NADPH → IMP + NADP+ + Ammonium  (cytosol)
   Genes: WP_025734278.1

16. IMP dehydrogenase (IMPD), EC 1.1.1.205
   H2O + IMP + NAD+ → H+ + NADH + Xanthosine 5'-phosphate  (cytosol)
   Genes: WP_025734602.1

17. GMP synthase (GMPS), EC 6.3.5.2
   ATP + Ammonium + Xanthosine 5'-phosphate → AMP + GMP + 2 H+ + Diphosphate  (cytosol)
   Genes: WP_025734601.1

18. GMP synthase (GMPS2), EC 6.3.5.2
   ATP + L-Glutamine + H2O + Xanthosine 5'-phosphate → AMP + L-Glutamate + GMP + 2 H+ + Diphosphate  (cytosol)
   Genes: WP_025734601.1